EMBL GEMs Bacillus glycinifermentans: Coenzymes and prosthetic groups
Organism: Bacillus glycinifermentans
5 reactions and 5 genes.
The model file names no subsystems; reactions are grouped by the subsystem or pathway that their identifiers have in BiGG, VMH, KEGG or MetaCyc, so a group may be only a fragment of its pathway.

1. 4 amino 5 hydroxymethyl 2 methylpyrimidine synthetase
   5-amino-1-(5-phospho-D-ribosyl)imidazole + H2O → 4-Amino-5-hydroxymethyl-2-methylpyrimidine + Glycolaldehyde + 0.5 O2 + Phosphate  (cytosol)
   Genes: thiC

2. Biotin synthase, EC 2.8.1.6
   Dethiobiotin + 2 Sulfur → Biotin + H+ + Hydrogen sulfide  (cytosol)
   Genes: bioB

3. Uroporphyrinogen methyltransferase, EC 2.1.1.107
   2 S-Adenosyl-L-methionine + Uroporphyrinogen III → 2 S-Adenosyl-L-homocysteine + 2 H+ + Dihydrosirohydrochlorin  (cytosol)
   Genes: cobA or cobA

4. Sirohydrochlorin dehydrogenase  NAD, EC 1.3.1.76
   NAD+ + Dihydrosirohydrochlorin → H+ + NADH + Sirohydrochlorin  (cytosol)
   Genes: EQZ20_RS09145

5. Sirohydrochlorin ferrochetalase, EC 4.99.1.4
   Fe2+ + Sirohydrochlorin → 2 H+ + Siroheme  (cytosol)
   Genes: EQZ20_RS09140

Genes: thiC, bioB, EQZ20_RS09145, EQZ20_RS09140, cobA